# Histidine metabolism - Penaeus monodon (black tiger shrimp)
KEGG pathway pmoo00340
Organism: Penaeus monodon (black tiger shrimp) (Eukaryotes > Animals > other Arthropods > Crustaceans)
The steps and any description are KEGG's general ones. This genome's genes are matched to them by orthology.
Class: Metabolism > Amino acid metabolism

Histidine degradation, histidine => N-formiminoglutamate => glutamate (module M00045, complete in this genome)
1) L-Histidine => Urocanate. L-Histidine <=> Urocanate + Ammonia (R01168, EC 4.3.1.3). Catalysed by histidine ammonia-lyase: 119597469.
2) Urocanate => 4-Imidazolone-5-propanoate. 4-Imidazolone-5-propanoate <=> Urocanate + H2O (R02914, EC 4.2.1.49). Catalysed by urocanate hydratase: 119580237.
3) 4-Imidazolone-5-propanoate => N-Formimino-L-glutamate. 4-Imidazolone-5-propanoate + H2O <=> N-Formimino-L-glutamate (R02288, EC 3.5.2.7). Catalysed by imidazolonepropionase: 119576305.
4) N-Formimino-L-glutamate => N-Formyl-L-glutamate. Reaction R02286. No gene is listed for this step.
5) N-Formyl-L-glutamate => L-Glutamate. Reaction R00525. No gene is listed for this step.
  Alternative to steps 4-5: N-Formimino-L-glutamate <=> L-Glutamate. 5-Formiminotetrahydrofolate + L-Glutamate <=> Tetrahydrofolate + N-Formimino-L-glutamate (R02287, EC 2.1.2.5). Catalysed by glutamate formiminotransferase / formiminotetrahydrofolate cyclodeaminase: 119580870.

Further reactions
  Imidazole-4-acetaldehyde => Imidazole-4-acetate. Imidazole-4-acetaldehyde + NAD+ + H2O <=> Imidazole-4-acetate + NADH + H+ (R04065, EC 1.2.1.3). Catalysed by aldehyde dehydrogenase (NAD+): 119571262, 119576046, Aldh (119580967), 119584421; aldehyde dehydrogenase family 9 member A1: 119579016; aldehyde dehydrogenase family 7 member A1: Aldh7A1 (119581904).
  Carnosine => L-Histidine. Carnosine + H2O <=> beta-Alanine + L-Histidine (R01166, EC 3.4.13.18). Catalysed by cytosolic nonspecific dipeptidase: Cndp2 (119574574).
  L-Histidine => Histamine. L-Histidine <=> Histamine + CO2 (R01167, EC 4.1.1.22). Catalysed by histidine decarboxylase: Hdc (119587115).
  Methylimidazole acetaldehyde => Methylimidazoleacetic acid. Methylimidazole acetaldehyde + NAD+ + H2O <=> Methylimidazoleacetic acid + NADH + H+ (R04996, EC 1.2.1.5). Catalysed by aldehyde dehydrogenase (NAD(P)+): 119580779, 119592684, 119593413.
  Carnosine => beta-Alanyl-N(pi)-methyl-L-histidine. S-Adenosyl-L-methionine + Carnosine <=> S-Adenosyl-L-homocysteine + beta-Alanyl-N(pi)-methyl-L-histidine (R02144, EC 2.1.1.22). Catalysed by carnosine N-methyltransferase: 119576149.

Modules complete in this genome
  Histidine degradation, histidine => N-formiminoglutamate => glutamate (M00045)
